MapMan bin: RNA biosynthesis > RNA polymerase III-dependent transcription > TFIIIe transcription factor complex > component RPC82
Species: Oryza sativa ssp. japonica
Database: MapMan bin assignment (PLAZA 5.0)
Identifier: 15.4.5.1
Parent bin: RNA biosynthesis > RNA polymerase III-dependent transcription > TFIIIe transcription factor complex

Genes assigned to this bin (1):
- LOC4325277 (uncharacterized LOC4325277)
